A KEGG organism pathway
Organism: Marinilactibacillus sp. 15R (Prokaryotes > Bacteria > Bacilli > Marinilactibacillus)
Genes are placed on KEGG's reference pathway by orthology. The organism may not use every step.

Reactions:
- 1D-myo-Inositol 3-phosphate => myo-Inositol. 1D-myo-Inositol 3-phosphate + H2O <=> myo-Inositol + Orthophosphate (R01187, EC 3.1.3.25). Catalysed by myo-inositol-1(or 4)-monophosphatase: BKP56_08120.
- Inositol 1-phosphate => myo-Inositol. Inositol 1-phosphate + H2O <=> myo-Inositol + Orthophosphate (R01185, EC 3.1.3.25). Catalysed by myo-inositol-1(or 4)-monophosphatase: BKP56_08120.
- 2-Deoxy-5-keto-D-gluconic acid 6-phosphate => Glycerone phosphate + 3-Oxopropanoate. 2-Deoxy-5-keto-D-gluconic acid 6-phosphate <=> 3-Oxopropanoate + Glycerone phosphate (R05378, EC 4.1.2.29). Catalysed by 6-phospho-5-dehydro-2-deoxy-D-gluconate aldolase: BKP56_04680.
- Glycerone phosphate => D-Glyceraldehyde 3-phosphate. D-Glyceraldehyde 3-phosphate <=> Glycerone phosphate (R01015, EC 5.3.1.1). Catalysed by triosephosphate isomerase (TIM): BKP56_00100, BKP56_11320, BKP56_13400.
- myo-Inositol 4-phosphate => myo-Inositol. myo-Inositol 4-phosphate + H2O <=> myo-Inositol + Orthophosphate (R01186, EC 3.1.3.25). Catalysed by myo-inositol-1(or 4)-monophosphatase: BKP56_08120.

This pathway is Inositol phosphate metabolism - Marinilactibacillus sp. 15R.
KEGG pathway marr00562
Class: Metabolism > Carbohydrate metabolism
